Cytokinins 7-N-glucoside biosynthesis

Organism: Solanum lycopersicum
Source: Plant Reactome R-SLY-1119292; GO: cytokinin biosynthetic process (GO:0009691)

Inferred computationally, by protein orthology, from the curated rice pathway; names of forms and residue numbers follow that pathway's proteins.

Part of: Hormone signaling, transport, and metabolism

Steps (the source gives no order):

(1) trans-zeatin+UDP-D-glucose->trans-zeatin-7-N-glucoside+UDP
trans-zeatin + UDP-Glc => trans-zeatin-7-N-glucoside + UDP
Location: cytosol
Where:
  UDP-Glc = UDP-alpha-D-glucose(2-)

(2) dihydrozeatin+UDP-D-glucose->dihydrozeatin-7-N-dihydrozeatin+UDP
dihydrozeatin + UDP-Glc => dihydrozeatin-7-N-dihydrozeatin + UDP
Location: cytosol

(3) isopentenyladenine+UDP-D-glucose->isopentenyladenine-7-N-glucoside+UDP
isopentenyladenine + UDP-Glc => isopentenyladenine-7-N-glucoside + UDP
Location: cytosol
Where:
  isopentenyladenine = N(6)-dimethylallyladenine

(4) benzyladenine+UDP-D-glucose->benzyladenine-7-N-glucoside+UDP
benzyladenine + UDP-Glc => benzyladenine-7-N-glucoside + UDP
Location: cytosol
Where:
  benzyladenine = N-benzyladenine

(5) kinetin+UDP-D-glucose->kinetin-7-N-glucoside+UDP
kinetin + UDP-Glc => kinetin-7-N-glucoside + UDP
Location: cytosol

(6) cis-zeatin+UDP-D-glucose->cis-zeatin-7-N-glucoside+UDP
cis-zeatin + UDP-Glc => cis-zeatin-7-N-glucoside + UDP
Location: cytosol
Catalyst: Homologues of UDP-glucoronosyl and UDP-glucosyl transferase domain containing protein (LOC_OS07G13770.1), hexosyltransferase activity (EC 2.4.1)
Where:
  Homologues of UDP-glucoronosyl and UDP-glucosyl transferase domain containing protein (LOC_OS07G13770.1) = any of LOC101264272, LOC101259617, LOC101249182, Solyc03g078810.3

(7) trans-zeatin-O-glucoside+UDP-D-glucose->trans-zeatin-O-glucoside-7-N-glucoside+UDP
trans-zeatin-O-glucoside + UDP-Glc => trans-zeatin-O-glucoside-7-N-glucoside + UDP
Location: cytosol

Members (4): LOC101249182, LOC101259617, LOC101264272, Solyc03g078810.3